# Cell wall organisation > pectin

Organism: Solanum tuberosum
Source: MapMan bin assignment (PLAZA 5.0)

Cell wall organisation > pectin > homogalacturonan (73):
- LOC102586493 (pectinesterase/pectinesterase inhibitor PPE8B-like)
- PGSC0003DMG400046641
- LOC102584513 (pectinesterase-like)
- LOC107060911 (pectinesterase)
- LOC102578401 (probable pectinesterase/pectinesterase inhibitor 20)
- PGSC0003DMG400042541
- LOC102583537 (probable pectinesterase/pectinesterase inhibitor 51)
- LOC107057672 (pectinesterase 2-like)
- LOC102602542 (polygalacturonate 4-alpha-galacturonosyltransferase)
- LOC102588140 (uncharacterized protein At3g49720-like)
- PGSC0003DMG400003450
- LOC102598997 (probable pectinesterase/pectinesterase inhibitor 34)
- LOC102594858 (pectinesterase QRT1-like)
- LOC102590854 (pectinesterase 1-like)
- LOC102579048 (polygalacturonate 4-alpha-galacturonosyltransferase-like)
- LOC102597115 (probable pectinesterase 68)
- LOC102584414 (probable pectinesterase/pectinesterase inhibitor 51)
- LOC102593166 (pectinesterase-like)
- PGSC0003DMG400030191
- PGSC0003DMG400011746
- LOC102588166 (probable pectinesterase/pectinesterase inhibitor 51)
- LOC102578463 (uncharacterized protein At3g49720-like)
- LOC107061033 (probable pectinesterase 67)
- LOC102590504 (pectinesterase 1-like)
- PGSC0003DMG400039349
- LOC102594536 (pectinesterase QRT1-like)
- PGSC0003DMG400003833
- PGSC0003DMG400000712
- LOC102592413 (pectinesterase-like)
- LOC102592077 (pectinesterase-like)
- PGSC0003DMG400000293
- PGSC0003DMG400018993
- LOC102603846 (pectinesterase 2)
- PGSC0003DMG400031349
- LOC102604662 (probable pectinesterase/pectinesterase inhibitor 41)
- LOC102588169 (pectinesterase-like)
- LOC102584217 (pectinesterase 31)
- LOC102591741 (pectinesterase-like)
- LOC102606318 (probable pectinesterase/pectinesterase inhibitor 61)
- LOC102587467 (pectinesterase/pectinesterase inhibitor PPE8B-like)
- LOC102583978 (pectinesterase 4-like)
- LOC102606045 (probable pectinesterase/pectinesterase inhibitor 46)
- PEST2 (pectin methyl esterase)
- LOC102599982 (probable pectinesterase 30)
- PGSC0003DMG400026782
- PGSC0003DMG400017929
- LOC102586456 (pectinesterase)
- LOC102591941 (probable pectinesterase/pectinesterase inhibitor 33)
- LOC102600147 (probable pectinesterase/pectinesterase inhibitor 46)
- PGSC0003DMG400023437
- PGSC0003DMG400043984
- LOC102600068 (pectinesterase-like)
- LOC102585483 (pectinesterase)
- PGSC0003DMG402019255
- LOC107057781 (probable pectinesterase 56)
- PGSC0003DMG400015942
- LOC102586939 (probable pectinesterase/pectinesterase inhibitor 59)
- LOC102588181 (probable methyltransferase PMT13)
- PGSC0003DMG400003687
- PGSC0003DMG400036252
- LOC102588428 (pectinesterase 3)
- PGSC0003DMG400004627
- LOC102583825 (uncharacterized protein At3g49720-like)
- PGSC0003DMG400034620
- LOC102591905 (probable pectinesterase 53)
- LOC102586789 (putative pectinesterase/pectinesterase inhibitor 22)
- LOC102605006 (pectinesterase-like)
- PGSC0003DMG400038399
- LOC102586825 (pectinesterase-like)
- LOC102598330 (probable pectinesterase 53)
- LOC102586602 (probable pectinesterase/pectinesterase inhibitor 17)
- PGSC0003DMG401019255
- PGSC0003DMG400019256

Cell wall organisation > pectin > rhamnogalacturonan I (41):
LOC102579174 LOC102579815 LOC102580225 LOC102580268 LOC102582809 LOC102584490 LOC102584626 LOC102586985 LOC102587549 LOC102588159 LOC102588393 LOC102589017 LOC102589962 LOC102590306 LOC102590878 LOC102592773 LOC102595515 LOC102595524 LOC102598072 LOC102598405 LOC102598636 LOC102598773 LOC102601101 LOC102601445 LOC102601452
LOC102601776 LOC102601962 LOC102602041 LOC102602111 LOC102603381 LOC102603514 LOC102604796 LOC102604870 LOC102605205 LOC102606442 PGSC0003DMG400004496 PGSC0003DMG400006191 PGSC0003DMG400009487 PGSC0003DMG400009930 PGSC0003DMG400028347 PGSC0003DMG400029738

Cell wall organisation > pectin > rhamnogalacturonan II (5):
LOC102602925, LOC102596291, LOC102591057, LOC102605498, PGSC0003DMG402012419

Cell wall organisation > pectin > xylogalacturonan (8):
LOC102582681, LOC102584375, LOC102585371, LOC102585752, LOC102589064, PGSC0003DMG400017704, PGSC0003DMG400020398, PGSC0003DMG402012985

Cell wall organisation > pectin > modification and degradation (43):
LOC102586644 LOC102603032 LOC102605687 LOC102602029 LOC102582513 LOC102603970 PGSC0003DMG400005363 LOC102579934 LOC102578838 LOC102579248 LOC102598232 LOC102588335 PGSC0003DMG400030994 LOC102583822 PGSC0003DMG400025540 LOC102603554 PGSC0003DMG400003871 PGSC0003DMG400024599 PGSC0003DMG400006938 LOC102601700 LOC102579138 LOC102586239 LOC102592711 LOC102595189 LOC102593635
LOC102602669 LOC102603003 LOC102602699 PGSC0003DMG400017348 LOC102579462 LOC102590678 PGSC0003DMG400009418 PGSC0003DMG402024140 PGSC0003DMG400004325 LOC102590126 LOC102602394 PGSC0003DMG400016440 LOC102600354 LOC102587591 LOC102587929 LOC102592779 LOC102594149 LOC102602358

Identifier: 21.3
Parent bin: Cell wall organisation
Child terms with annotated genes: Cell wall organisation > pectin > homogalacturonan (73); Cell wall organisation > pectin > rhamnogalacturonan I (41); Cell wall organisation > pectin > rhamnogalacturonan II (5); Cell wall organisation > pectin > xylogalacturonan (8); Cell wall organisation > pectin > modification and degradation (43)
